Organism: Confluentibacter flavum. Proteins placed by automatic annotation (unreviewed entries).

Member: dTDP-4-dehydrorhamnose 3,5-epimerase (EC 5.1.3.13). Genes: rfbC (CSW08_06755, A0A2N3HLB6)
  dTDP-4-dehydro-6-deoxy-alpha-D-glucose = dTDP-4-dehydro-beta-L-rhamnose [RHEA:16969]
Member: dTDP-4-dehydrorhamnose reductase (EC 1.1.1.133). Genes: rfbD (CSW08_06750, A0A2N3HLI5), CSW08_01140 (A0A2N3HPE7)
  dTDP-beta-L-rhamnose + NADP(+) = dTDP-4-dehydro-beta-L-rhamnose + NADPH + H(+) [RHEA:21796]

Pathway: dTDP-L-rhamnose biosynthesis (carbohydrate biosynthesis) in Confluentibacter flavum.
